Organism: Linum usitatissimum
Source: FlaxCyc enzyme list, placed on PMN pathways by enzyme name (computationally predicted pathway/genome database)

Steps:
1. a 1,2-diacyl-sn-glycerol 3-diphosphate + H2O => a phosphatidate + phosphate + H+ (EC 3.6.1.75)
   enzyme: diacylglycerol pyrophosphate phosphatase, encoded by LUS10035261.G, LUS10035262.G, LUS10034629.G, LUS10034630.G
   follows step 5
2. a 1-phosphatidyl-1D-myo-inositol 4,5-bisphosphate + H2O => a 1,2-diacyl-sn-glycerol + D-myo-inositol (1,4,5)-trisphosphate + H+ (EC 3.1.4.11)
   enzyme: 1-phosphatidylinositol-4,5-bisphosphate phosphodiesterase, encoded by LUS10040664.G, LUS10018240.G, LUS10018241.G, LUS10038319.G, LUS10028287.G, LUS10009891.G, LUS10009894.G, LUS10036182.G, LUS10000649.G, LUS10014845.G, LUS10040199.G
3. ATP + a 1,2-diacyl-sn-glycerol => H+ + a phosphatidate + ADP (EC 2.7.1.107)
   enzyme: diacylglycerol kinase, encoded by LUS10036388.G, LUS10031612.G, LUS10019987.G, LUS10007917.G, LUS10033732.G, LUS10039747.G, LUS10006991.G, LUS10008906.G, LUS10008907.G, LUS10015742.G, LUS10018527.G, LUS10021625.G, LUS10012719.G, LUS10034701.G, LUS10034702.G, LUS10028723.G, LUS10010896.G, LUS10021086.G, LUS10003460.G, LUS10015514.G
4. a phosphatidylcholine + H2O => a phosphatidate + choline + H+ (EC 3.1.4.4)
   enzyme: phosphatidylcholine cholineesterase, encoded by LUS10006718.G, LUS10036361.G, LUS10005782.G, LUS10014146.G, LUS10004156.G, LUS10042282.G, LUS10020672.G, LUS10031634.G, LUS10026378.G, LUS10010684.G, LUS10026375.G, LUS10026377.G, LUS10005627.G, LUS10033706.G, LUS10001293.G, LUS10016830.G, LUS10028401.G, LUS10028402.G, LUS10037708.G, LUS10029873.G, LUS10018575.G, LUS10041787.G, LUS10041855.G, LUS10012699.G, LUS10039806.G, LUS10006819.G
5. a phosphatidate + ATP <=> a 1,2-diacyl-sn-glycerol 3-diphosphate + ADP (EC 2.7.4)
   no enzyme is linked to this step in the database
   follows step 1, 3

Genes (61): LUS10035261.G, LUS10035262.G, LUS10034629.G, LUS10034630.G, LUS10040664.G, LUS10018240.G, LUS10018241.G, LUS10038319.G, LUS10028287.G, LUS10009891.G, LUS10009894.G, LUS10036182.G, LUS10000649.G, LUS10014845.G, LUS10040199.G, LUS10036388.G, LUS10031612.G, LUS10019987.G, LUS10007917.G, LUS10033732.G, LUS10039747.G, LUS10006991.G, LUS10008906.G, LUS10008907.G, LUS10015742.G, LUS10018527.G, LUS10021625.G, LUS10012719.G, LUS10034701.G, LUS10034702.G, LUS10028723.G, LUS10010896.G, LUS10021086.G, LUS10003460.G, LUS10015514.G, LUS10006718.G, LUS10036361.G, LUS10005782.G, LUS10014146.G, LUS10004156.G, LUS10042282.G, LUS10020672.G, LUS10031634.G, LUS10026378.G, LUS10010684.G, LUS10026375.G, LUS10026377.G, LUS10005627.G, LUS10033706.G, LUS10001293.G, LUS10016830.G, LUS10028401.G, LUS10028402.G, LUS10037708.G, LUS10029873.G, LUS10018575.G, LUS10041787.G, LUS10041855.G, LUS10012699.G, LUS10039806.G, LUS10006819.G

Pathway name: phosphatidate metabolism, as a signaling molecule

Identifier: PWY-7039
Synonyms: PA metabolism
Pathway class: Phospholipid Biosynthesis
Evidence in the reference record: computational

Summary (from the reference record of this pathway):
Phosphatidate (PA) is an intermediate in structural lipid biosynthesis (see phospholipid biosynthesis II and triacylglycerol biosynthesis). PA has also emerged as an important second messenger in plants as it was known for animals. In plants, PA is rapidly and transiently generated in response to a number of biotic (pathogens) and abiotic (such as cold and salt stress) stimulates (reviewed in [PMID 16023886]). Using a so-called differential labeling method, it was shown that there are two pathways, the phospholipase C and diacylglycerol kinase pathway (PLC pathway), and the phospholipase D pathway (PLD pathway), that generate PA as a signaling molecule in response to environmental signals (reviewed in [PMID 19394438]). In the PLC pathway, phosphatidylinositol-4,5-bisphosphate, derived from phosphatidylinositol, is converted to diacylglycerol which is rapidly phosphorylated to PA. In the PLD pathway, PA is directly formed from structural lipid phosphatidylcholine. The two pathways are differentially activated in response to different stimulates [PMID 16023886]. Once formed, PA can be further converted to diacylglycerol pyrophosphate (DGPP) by PA kinase (reviewed in [PMID 16469533]). This is a possible mechanism in PA attenuation. Interestingly, mammals do not seem to have PA kinase activity.
